Organism: Miscanthus sinensis
Source: MapMan bin assignment (PLAZA 5.0)

Genes assigned to this bin (2):
- Misin01G508500
- Misin02G487400

MapMan bin: Cytoskeleton organisation > actin and tubulin folding > CCT chaperonin folding complex > subunit delta (CCT4)
Identifier: 20.3.1.4
Parent bin: Cytoskeleton organisation > actin and tubulin folding > CCT chaperonin folding complex
